A KEGG organism pathway
Organism: Salvia miltiorrhiza (redroot sage) (Eukaryotes > Plants > Eudicots > Mint family)
Projected from a reference pathway through KEGG orthologs, so not all of it need apply to this organism.
Only part of this genome's gene assignments is listed here.

[Reaction sequence 1]
(1) myo-Inositol => D-Glucuronate. myo-Inositol + Oxygen <=> D-Glucuronate + H2O (R01184, EC 1.13.99.1). Catalysed by inositol oxygenase: 130988526.
(2) D-Glucuronate <=> D-Glucuronate 1-phosphate. ATP + D-Glucuronate <=> ADP + D-Glucuronate 1-phosphate (R01476, EC 2.7.1.43). Catalysed by glucuronokinase: 131008711.
(3) D-Glucuronate 1-phosphate => UDP-glucuronate. UTP + D-Glucuronate 1-phosphate <=> Diphosphate + UDP-glucuronate (R01381, EC 2.7.7.64). Catalysed by UDP-sugar pyrophosphorylase: 131011810.

[Reaction sequence 2 (genes listed for only part of it)]
(1) D-Fructose 6-phosphate => D-Mannose 6-phosphate. Reaction R00772.
(2) D-Mannose 6-phosphate <=> D-Mannose 1-phosphate (R01818, EC 5.4.2.8). Catalysed by phosphomannomutase: 131020713.
(3) D-Mannose 1-phosphate => GDP-mannose. GTP + D-Mannose 1-phosphate <=> Diphosphate + GDP-mannose (R00885, EC 2.7.7.13). Catalysed by mannose-1-phosphate guanylyltransferase: 130999274, 130999352.
(4) GDP-mannose <=> GDP-L-galactose (R00889, EC 5.1.3.18). Catalysed by GDP-D-mannose 3', 5'-epimerase: 130991312.
(5) GDP-L-galactose => beta-L-Galactose 1-phosphate. GDP-L-galactose + D-Mannose 1-phosphate <=> beta-L-Galactose 1-phosphate + GDP-mannose (R07678, EC 2.7.7.69). Catalysed by GDP-L-galactose phosphorylase: 131001750.
(6) beta-L-Galactose 1-phosphate => L-Galactose. beta-L-Galactose 1-phosphate + H2O <=> L-Galactose + Orthophosphate (R07674, EC 3.1.3.93). Catalysed by inositol-phosphate phosphatase / L-galactose 1-phosphate phosphatase: 130985890; inositol-phosphate phosphatase / L-galactose 1-phosphate phosphatase / histidinol-phosphatase: 131005402.
(7) L-Galactose => L-Galactono-1,4-lactone. L-Galactose + NAD+ <=> L-Galactono-1,4-lactone + NADH + H+ (R07675, EC 1.1.1.316). Catalysed by L-galactose dehydrogenase: 131005205.
(8) L-Galactono-1,4-lactone => Ascorbate. L-Galactono-1,4-lactone + 2 Ferricytochrome c <=> Ascorbate + 2 Ferrocytochrome c + 2 H+ (R00640, EC 1.3.2.3). Catalysed by L-galactono-1,4-lactone dehydrogenase: 131002450.

[Further reactions]
* D-Glucuronate <=> L-Gulonate. L-Gulonate + NADP+ <=> D-Glucuronate + NADPH + H+ (R01481, EC 1.1.1.2). Catalysed by alcohol dehydrogenase (NADP+): 131022540, 131022727.
* UDP-glucuronate <=> UDP-D-galacturonate (R01385, EC 5.1.3.6). Catalysed by UDP-glucuronate 4-epimerase: 130986740, 131005024, 131014426, 131022038, 131025707.
* D-Glucuronolactone <=> D-Glucarate. D-Glucuronolactone + NAD+ + 2 H2O <=> D-Glucarate + NADH + H+ (R02957, EC 1.2.1.3). Catalysed by aldehyde dehydrogenase (NAD+): 130986696, 130986702, 130992606, 130993649, 131011863, 131014047, 131014069, 131021187; aldehyde dehydrogenase family 7 member A1: 131004093.
* 2,5-Dioxopentanoate <=> 2-Oxoglutarate. 2,5-Dioxopentanoate + NADP+ + H2O <=> 2-Oxoglutarate + NADPH + H+ (R00264, EC 1.2.1.3). Catalysed by aldehyde dehydrogenase (NAD+): 130986696, 130986702, 130992606, 130993649, 131011863, 131014047, 131014069, 131021187.
* Ascorbate => Dehydroascorbate. Oxygen + 2 Ascorbate <=> 2 Dehydroascorbate + 2 H2O (R00068, EC 1.10.3.3). Catalysed by L-ascorbate oxidase: 130999596, 130999611, 131016986.
* Dehydroascorbate <=> Ascorbate. Dehydroascorbate + 2 Glutathione <=> Glutathione disulfide + Ascorbate (R01108, EC 1.8.5.1). Catalysed by glutathione dehydrogenase/transferase: 131005988, 131009525, 131021890.
* Ascorbate => Dehydroascorbate. Ascorbate + 2 Ferricytochrome c <=> Dehydroascorbate + 2 Ferrocytochrome c + 2 H+ (R07679, EC 1.3.2.3). Catalysed by L-galactono-1,4-lactone dehydrogenase: 131002450.
* Ascorbate => Monodehydroascorbate. 2 Ascorbate + Hydrogen peroxide <=> 2 Monodehydroascorbate + 2 H2O (R09540, EC 1.11.1.11). Catalysed by L-ascorbate peroxidase: 131011869, 131015543, 131023823.
* GDP-mannose <=> GDP-L-gulose (R07672, EC 5.1.3.18). Catalysed by GDP-D-mannose 3', 5'-epimerase: 130991312.
* GDP-L-gulose <=> GDP-L-galactose (R07673, EC 5.1.3.-). Catalysed by GDP-D-mannose 3', 5'-epimerase: 130991312.
* L-Galactonate <=> D-Galacturonate. L-Galactonate + NADP+ <=> D-Galacturonate + NADPH + H+ (R07676, EC 1.1.1.365). Catalysed by D-galacturonate reductase: 130993240.

This pathway is Ascorbate and aldarate metabolism - Salvia miltiorrhiza (redroot sage).
KEGG pathway smil00053
Class: Metabolism > Carbohydrate metabolism

[Modules complete in this genome]
* UDP-GlcA/GalA biosynthesis, UDP-Glc => UDP-GlcA => UDP-GalA (M00999)
* UDP-GlcA biosynthesis, myo-inositol => GlcA => UDP-GlcA (M00994)
